IMP biosynthesis via de novo pathway in Salimicrobium flavidum

Class: Purine metabolism. Proteins placed by automatic annotation (unreviewed entries).

Sub-pathway: IMP from 5-formamido-1-(5-phospho-D-ribosyl)imidazole-4-carboxamide
Step 1 of 1: IMP cyclohydrolase (EC 3.5.4.10); phosphoribosylaminoimidazolecarboxamide formyltransferase (EC 2.1.2.3). Genes: purH (SAMN05421687_11051, A0A1N7KCT9)
  IMP + H2O = 5-formamido-1-(5-phospho-D-ribosyl)imidazole-4-carboxamide [RHEA:18445]
  (6R)-10-formyltetrahydrofolate + 5-amino-1-(5-phospho-beta-D-ribosyl)imidazole-4-carboxamide = 5-formamido-1-(5-phospho-D-ribosyl)imidazole-4-carboxamide + (6S)-5,6,7,8-tetrahydrofolate [RHEA:22192]

Sub-pathway: N(1)-(5-phospho-D-ribosyl)glycinamide from 5-phospho-alpha-D-ribose 1-diphosphate
Step 1 of 2: amidophosphoribosyltransferase (EC 2.4.2.14). Genes: purF (SAMN05421687_11048, A0A1N7KCK0)
  5-phospho-beta-D-ribosylamine + L-glutamate + diphosphate = 5-phospho-alpha-D-ribose 1-diphosphate + L-glutamine + H2O [RHEA:14905]
Step 2 of 2: phosphoribosylamine--glycine ligase (EC 6.3.4.13). Genes: purD (SAMN05421687_11052, A0A1N7KCQ5)
  5-phospho-beta-D-ribosylamine + glycine + ATP = N(1)-(5-phospho-beta-D-ribosyl)glycinamide + ADP + phosphate + H(+) [RHEA:17453]

Sub-pathway: N(2)-formyl-N(1)-(5-phospho-D-ribosyl)glycinamide from N(1)-(5-phospho-D-ribosyl)glycinamide (10-formyl THF route)
Step 1 of 1: phosphoribosylglycinamide formyltransferase 1 (EC 2.1.2.2). Genes: purN (SAMN05421687_11050, A0A1N7KCN1)
  N(1)-(5-phospho-beta-D-ribosyl)glycinamide + (6R)-10-formyltetrahydrofolate = N(2)-formyl-N(1)-(5-phospho-beta-D-ribosyl)glycinamide + (6S)-5,6,7,8-tetrahydrofolate + H(+) [RHEA:15053]

Sub-pathway: 5-amino-1-(5-phospho-D-ribosyl)imidazole from N(2)-formyl-N(1)-(5-phospho-D-ribosyl)glycinamide
Step 1 of 2: phosphoribosylformylglycinamidine synthase (EC 6.3.5.3). Genes: purS (SAMN05421687_11045, A0A1N7KCL5), purL (SAMN05421687_11047, A0A1N7KCL7)
  N(2)-formyl-N(1)-(5-phospho-beta-D-ribosyl)glycinamide + L-glutamine + ATP + H2O = 2-formamido-N(1)-(5-O-phospho-beta-D-ribosyl)acetamidine + L-glutamate + ADP + phosphate + H(+) [RHEA:17129]
Step 1 of 2: phosphoribosylformylglycinamidine synthase (EC 6.3.5.3); glutaminase (EC 3.5.1.2). Genes: purQ (SAMN05421687_11046, A0A1N7KCL8)
  N(2)-formyl-N(1)-(5-phospho-beta-D-ribosyl)glycinamide + L-glutamine + ATP + H2O = 2-formamido-N(1)-(5-O-phospho-beta-D-ribosyl)acetamidine + L-glutamate + ADP + phosphate + H(+) [RHEA:17129]
  L-glutamine + H2O = L-glutamate + NH4(+) [RHEA:15889]
Step 2 of 2: phosphoribosylformylglycinamidine cyclo-ligase (EC 6.3.3.1). Genes: purM (SAMN05421687_11049, A0A1N7KCM0)
  2-formamido-N(1)-(5-O-phospho-beta-D-ribosyl)acetamidine + ATP = 5-amino-1-(5-phospho-beta-D-ribosyl)imidazole + ADP + phosphate + H(+) [RHEA:23032]

Sub-pathway: 5-amino-1-(5-phospho-D-ribosyl)imidazole-4-carboxylate from 5-amino-1-(5-phospho-D-ribosyl)imidazole (N5-CAIR route)
Step 1 of 2: 5-(carboxyamino)imidazole ribonucleotide synthase (EC 6.3.4.18). Genes: purK (SAMN05421687_11042, A0A1N7KCE5)
  5-amino-1-(5-phospho-beta-D-ribosyl)imidazole + hydrogencarbonate + ATP = 5-carboxyamino-1-(5-phospho-D-ribosyl)imidazole + ADP + phosphate + 2 H(+) [RHEA:19317]
Step 2 of 2: 5-(carboxyamino)imidazole ribonucleotide mutase (EC 5.4.99.18). Genes: purE (SAMN05421687_11041, A0A1N7KCD9)
  5-carboxyamino-1-(5-phospho-D-ribosyl)imidazole + H(+) = 5-amino-1-(5-phospho-D-ribosyl)imidazole-4-carboxylate [RHEA:13193]

Sub-pathway: 5-amino-1-(5-phospho-D-ribosyl)imidazole-4-carboxamide from 5-amino-1-(5-phospho-D-ribosyl)imidazole-4-carboxylate
Step 1 of 2: phosphoribosylaminoimidazolesuccinocarboxamide synthase (EC 6.3.2.6). Genes: purC (SAMN05421687_11044, A0A1N7KCM1)
  5-amino-1-(5-phospho-D-ribosyl)imidazole-4-carboxylate + L-aspartate + ATP = (2S)-2-[5-amino-1-(5-phospho-beta-D-ribosyl)imidazole-4-carboxamido]succinate + ADP + phosphate + 2 H(+) [RHEA:22628]
Step 2 of 2: adenylosuccinate lyase (EC 4.3.2.2). Genes: SAMN05421687_11043 (A0A1N7KCK9)
  (2S)-2-[5-amino-1-(5-phospho-beta-D-ribosyl)imidazole-4-carboxamido]succinate = 5-amino-1-(5-phospho-beta-D-ribosyl)imidazole-4-carboxamide + fumarate [RHEA:23920]
  N(6)-(1,2-dicarboxyethyl)-AMP = fumarate + AMP [RHEA:16853]

Sub-pathway: formate from 10-formyl-5,6,7,8-tetrahydrofolate
Step 1 of 1: formyltetrahydrofolate deformylase (EC 3.5.1.10). Genes: purU (SAMN05421687_11029, A0A1N7KC43)
  (6R)-10-formyltetrahydrofolate + H2O = (6S)-5,6,7,8-tetrahydrofolate + formate + H(+) [RHEA:19833]
